A KEGG organism pathway
Organism: Deinococcus puniceus (Prokaryotes > Bacteria > Deinococcota > Deinococcus)
Genes are placed on KEGG's reference pathway by orthology. The organism may not use every step.

Genes
SU48_01350: cysteine ABC transporter substrate-binding protein [K02424]
SU48_07715: RNA polymerase subunit sigma-28 [K03086]

This pathway is Flagellar assembly - Deinococcus puniceus.
KEGG pathway dpu02040
Class: Cellular Processes > Cell motility
